Sec pathway in Methylobacillus flagellatus KT

Genome GCF_000013705.1 (Betaproteobacteria); 8 of 9 orthologous groups present.

- SecA, Preprotein translocase subunit SecA (COG0653): MFLA_RS11415 (WP_011480455.1, 908 aa)
- SecB, Preprotein translocase subunit SecB (COG1952): MFLA_RS11170 (WP_011480406.1, 157 aa)
- SecE, Preprotein translocase subunit SecE (COG0690): MFLA_RS01390 (WP_011478634.1, 115 aa)
- SecG, Protein translocase subunit SecG (COG1314): MFLA_RS10535 (WP_011480284.1, 111 aa)
- SecY, Preprotein translocase subunit SecY (COG0201): MFLA_RS01555 (WP_011478667.1, 440 aa)
- Srp, Signal recognition particle GTPase Srp/Ffh (COG0541): MFLA_RS02665 (WP_011478889.1, 450 aa)
- FtsY, Signal recognition particle GTPase FtsY (COG0552): MFLA_RS03755 (WP_011479098.1, 335 aa)
- YidC, Membrane protein insertase Oxa1/YidC/SpoIIIJ (COG0706): MFLA_RS14080 (WP_011480974.1, 552 aa)
Not found in this genome: Oxa1 (COG1422)
